Gut microbiome atlas model msp_0524: Pentose phosphate pathway
Organism: Mordavella sp. Marseille-P3756 (metagenomic species pangenome msp_0524)
14 reactions.
The model file names no subsystems; reactions are grouped by the subsystem or pathway that their identifiers have in BiGG, VMH, KEGG or MetaCyc, so a group may be only a fragment of its pathway.

- ATP + D-Ribose → ADP + ribose-5-phosphate in the cytosol. ATP:D-ribose 5-phosphotransferase (EC 2.7.1.15), no gene assigned.
- ATP + ribose-5-phosphate → AMP + PRPP in the cytosol. ATP:D-ribose-5-phosphate pyrophosphotransferase (EC 2.7.6.1), no gene assigned.
- ribose-5-phosphate ⇌ D-Ribulose5-phosphate in the cytosol. D-Ribose-5-phosphate ketol-isomerase (EC 5.3.1.6), no gene assigned.
- D-Ribulose5-phosphate ⇌ D-Xylulose5-phosphate in the cytosol. D-Ribulose-5-phosphate 3-epimerase (EC 5.1.3.1), no gene assigned.
- Ribose 1-phosphate ⇌ ribose-5-phosphate in the cytosol. D-Ribose 1,5-phosphomutase (EC 5.4.2.2, 5.4.2.7), no gene assigned.
- ATP + 2-keto-3-deoxygluconate → ADP + 2-Keto-3-deoxy-6-phosphogluconate in the cytosol. ATP:2-dehydro-3-deoxy-D-gluconate 6-phosphotransferase (EC 2.7.1.45), no gene assigned.
- 2-Keto-3-deoxy-6-phosphogluconate ⇌ Pyruvate + Glyceraldehyde3-phosphate in the cytosol. 2-dehydro-3-deoxy-D-gluconate-6-phosphate (EC 4.1.2.14), no gene assigned.
- deoxyribose-5-phosphate ⇌ Acetaldehyde + Glyceraldehyde3-phosphate in the cytosol. 2-Deoxy-D-ribose-5-phosphate acetaldehyde-lyase (EC 4.1.2.4), no gene assigned.
- Glyceraldehyde3-phosphate + Sedoheptulose7-phosphate → ribose-5-phosphate + D-Xylulose5-phosphate in the cytosol. Sedoheptulose-7-phosphate:D-glyceraldehyde-3-phosphate (EC 2.2.1.1), no gene assigned.
- Glyceraldehyde3-phosphate + Sedoheptulose7-phosphate ⇌ D-fructose-6-phosphate + D-Erythrose4-phosphate in the cytosol. Sedoheptulose-7-phosphate:D-glyceraldehyde-3-phosphate (EC 2.2.1.2), no gene assigned.
- deoxyribose-1-phosphate ⇌ deoxyribose-5-phosphate in the cytosol. 2-Deoxy-D-ribose 1-phosphate 1,5-phosphomutase (EC 5.4.2.7), no gene assigned.
- ADP + deoxyribose-5-phosphate ⇌ ATP + Thyminose in the cytosol. Deoxyribokinase (EC 2.7.1.15), no gene assigned.
- H2O + D-Glyceraldehyde + Oxidizedferredoxin ⇌ H+ + Glycerate + Reducedferredoxin in the cytosol. glyceraldehyde ferredoxin oxidoreductase (EC 1.2.7.5), no gene assigned.
- ATP + Glycerate → ADP + 2-Phospho-D-glycerate in the cytosol. glycerate kinase (EC 2.7.1.31), no gene assigned.